Organism: Pigmentiphaga kullae. Proteins placed by automatic annotation (unreviewed entries).

Sub-pathway: 5-aminolevulinate from L-glutamyl-tRNA(Glu)
Step 1 of 2: glutamyl-tRNA reductase (EC 1.2.1.70). Genes: hemA (EV675_0165, A0A4Q7NGR8)
  (S)-4-amino-5-oxopentanoate + tRNA(Glu) + NADP(+) = L-glutamyl-tRNA(Glu) + NADPH + H(+) [RHEA:12344]
Step 2 of 2: glutamate-1-semialdehyde 2,1-aminomutase (EC 5.4.3.8). Genes: hemL (EV675_1929, A0A4Q7NLE2)
  (S)-4-amino-5-oxopentanoate = 5-aminolevulinate [RHEA:14265]

Sub-pathway: coproporphyrinogen-III from 5-aminolevulinate
Step 1 of 4: porphobilinogen synthase (EC 4.2.1.24). Genes: EV675_1671 (A0A4Q7NKL7)
  2 5-aminolevulinate = porphobilinogen + 2 H2O + H(+) [RHEA:24064]
Step 2 of 4: hydroxymethylbilane synthase (EC 2.5.1.61). Genes: hemC (EV675_4935, A0A4Q7N8U4)
  4 porphobilinogen + H2O = hydroxymethylbilane + 4 NH4(+) [RHEA:13185]
Step 4 of 4: uroporphyrinogen decarboxylase (EC 4.1.1.37). Genes: hemE (EV675_0848, A0A4V2F3P5)
  uroporphyrinogen III + 4 H(+) = coproporphyrinogen III + 4 CO2 [RHEA:19865]

Sub-pathway: protoporphyrinogen-IX from coproporphyrinogen-III (O2 route)
Step 1 of 1: coproporphyrinogen oxidase (EC 1.3.3.3). Genes: hemF (EV675_4429, A0A4Q7NF68)
  coproporphyrinogen III + O2 + 2 H(+) = protoporphyrinogen IX + 2 CO2 + 2 H2O [RHEA:18257]

Sub-pathway: protoporphyrin-IX from protoporphyrinogen-IX
Step 1 of 1. Genes: EV675_4397 (A0A4Q7NFH2)
  protoporphyrinogen IX + 3 A = protoporphyrin IX + 3 AH2 [RHEA:62000]

Pathway: protoporphyrin-IX biosynthesis (porphyrin-containing compound metabolism) in Pigmentiphaga kullae.
